Protein biosynthesis > organelle machinery > mitochondrial ribosome > large ribosomal subunit proteome > component mtRPL2-C-terminal
Zoysia japonica ssp. nagirizaki, MapMan bin assignment (PLAZA 5.0)

Identifier: 17.7.1.1.3
Parent bin: Protein biosynthesis > organelle machinery > mitochondrial ribosome > large ribosomal subunit proteome

Genes assigned to this bin (2):
- Zjn_sc00031.1.g00200.1.sm.mk
- Zjn_sc00028.1.g04390.1.am.mk
